Pathway: Lipoic acid metabolism - Dickeya ananatis
KEGG pathway dad00785
Organism: Dickeya ananatis (Prokaryotes > Bacteria > Enterobacteria > Dickeya)
Projected from a reference pathway through KEGG orthologs, so not all of it need apply to this organism.
Only part of this genome's gene assignments is listed here.
Class: Metabolism > Metabolism of cofactors and vitamins

Pyruvate oxidation, pyruvate => acetyl-CoA (module M00307, complete in this genome):
1) Pyruvate + Thiamin diphosphate => 2-(alpha-Hydroxyethyl)thiamine diphosphate. Pyruvate + Thiamin diphosphate <=> 2-(alpha-Hydroxyethyl)thiamine diphosphate + CO2 (R00014, EC 1.2.4.1). Catalysed by pyruvate dehydrogenase E1 component: aceE (V6C41_04515).
2) 2-(alpha-Hydroxyethyl)thiamine diphosphate + Enzyme N6-(lipoyl)lysine <=> [Dihydrolipoyllysine-residue acetyltransferase] S-acetyldihydrolipoyllysine + Thiamin diphosphate (R03270, EC 1.2.4.1). Catalysed by pyruvate dehydrogenase E1 component: aceE.
3) [Dihydrolipoyllysine-residue acetyltransferase] S-acetyldihydrolipoyllysine => Acetyl-CoA + Enzyme N6-(dihydrolipoyl)lysine. Acetyl-CoA + Enzyme N6-(dihydrolipoyl)lysine <=> CoA + [Dihydrolipoyllysine-residue acetyltransferase] S-acetyldihydrolipoyllysine (R02569, EC 2.3.1.12). Catalysed by pyruvate dehydrogenase E2 component (dihydrolipoyllysine-residue acetyltransferase): aceF (V6C41_04510).
* Alternative to steps 1-3: Pyruvate => Acetyl-CoA. Pyruvate + CoA + NAD+ <=> Acetyl-CoA + CO2 + NADH + H+ (R00209, EC 1.2.1.104). Catalysed by pyruvate dehydrogenase E1 component: aceE; dihydrolipoyl dehydrogenase: lpdA (V6C41_04505); pyruvate dehydrogenase E2 component (dihydrolipoyllysine-residue acetyltransferase): aceF. Alternatively: 2 Reduced ferredoxin + Acetyl-CoA + CO2 + 2 H+ <=> 2 Oxidized ferredoxin + Pyruvate + CoA (R01196, EC 1.2.7.1). Catalysed by pyruvate-ferredoxin/flavodoxin oxidoreductase: nifJ (V6C41_05425), nifJ (V6C41_11735). Alternatively: Pyruvate + CoA + Oxidized flavodoxin <=> Acetyl-CoA + CO2 + Reduced flavodoxin (R10866, EC 1.2.8.1). Catalysed by pyruvate-ferredoxin/flavodoxin oxidoreductase: nifJ.
4) Enzyme N6-(dihydrolipoyl)lysine <=> Enzyme N6-(lipoyl)lysine. Enzyme N6-(dihydrolipoyl)lysine + NAD+ <=> Enzyme N6-(lipoyl)lysine + NADH + H+ (R07618, EC 1.8.1.4). Catalysed by dihydrolipoyl dehydrogenase: lpdA.

Lipoic acid biosynthesis, plants and bacteria, octanoyl-ACP => dihydrolipoyl-E2/H (module M00881, complete in this genome):
1) Octanoyl-[acp] => [Lipoyl-carrier protein E2]-N6-octanoyl-L-lysine. Octanoyl-[acp] + Lipoyl-carrier protein E2 <=> [Lipoyl-carrier protein E2]-N6-octanoyl-L-lysine + Acyl-carrier protein (R12427, EC 2.3.1.181). Catalysed by lipoyl(octanoyl) transferase: lipB (V6C41_13905).
2) [Lipoyl-carrier protein E2]-N6-octanoyl-L-lysine => Enzyme N6-(dihydrolipoyl)lysine. [Lipoyl-carrier protein E2]-N6-octanoyl-L-lysine + [Fe-S] cluster scaffold protein carrying a [4Fe-4S]2+ cluster + 2 S-Adenosyl-L-methionine + 2 Reduced [2Fe-2S] ferredoxin + 8 H+ <=> Enzyme N6-(dihydrolipoyl)lysine + [Fe-S] cluster scaffold protein + 2 Hydrogen sulfide + 4 Fe2+ + 2 L-Methionine + 2 5'-Deoxyadenosine + 2 Oxidized [2Fe-2S] ferredoxin (R12423, EC 2.8.1.8). Catalysed by lipoyl synthase: lipA (V6C41_13900).
3) From the substrate of step 1: Octanoyl-[acp] => [Glycine cleavage system H]-N6-octanoyl-L-lysine. Octanoyl-[acp] + Glycine cleavage system H <=> [Glycine cleavage system H]-N6-octanoyl-L-lysine + Acyl-carrier protein (R12428, EC 2.3.1.181). Catalysed by lipoyl(octanoyl) transferase: lipB.
4) [Glycine cleavage system H]-N6-octanoyl-L-lysine => Dihydrolipoylprotein. [Glycine cleavage system H]-N6-octanoyl-L-lysine + [Fe-S] cluster scaffold protein carrying a [4Fe-4S]2+ cluster + 2 S-Adenosyl-L-methionine + 2 Reduced [2Fe-2S] ferredoxin + 8 H+ <=> Dihydrolipoylprotein + [Fe-S] cluster scaffold protein + 2 Hydrogen sulfide + 4 Fe2+ + 2 L-Methionine + 2 5'-Deoxyadenosine + 2 Oxidized [2Fe-2S] ferredoxin (R12424, EC 2.8.1.8). Catalysed by lipoyl synthase: lipA.

Glycine cleavage system (module M00621, complete in this genome):
1) Glycine + Lipoylprotein <=> [Protein]-S8-aminomethyldihydrolipoyllysine + CO2 (R03425, EC 1.4.4.2). Catalysed by glycine cleavage system P protein (glycine dehydrogenase): gcvP (V6C41_11460).
2) [Protein]-S8-aminomethyldihydrolipoyllysine + Tetrahydrofolate <=> Dihydrolipoylprotein + 5,10-Methylenetetrahydrofolate + Ammonia (R04125, EC 2.1.2.10). Catalysed by glycine cleavage system T protein (aminomethyltransferase): gcvT (V6C41_11450).
3) Dihydrolipoylprotein <=> Lipoylprotein. Dihydrolipoylprotein + NAD+ <=> Lipoylprotein + NADH + H+ (R03815, EC 1.8.1.4). Catalysed by dihydrolipoyl dehydrogenase: lpdA.
4) From the substrate of step 2: Glycine + Tetrahydrofolate => Ammonia + 5,10-Methylenetetrahydrofolate. Glycine + Tetrahydrofolate + NAD+ <=> 5,10-Methylenetetrahydrofolate + Ammonia + CO2 + NADH + H+ (R01221, EC 1.4.1.27). Catalysed by glycine cleavage system P protein (glycine dehydrogenase): gcvP; dihydrolipoyl dehydrogenase: lpdA; glycine cleavage system T protein (aminomethyltransferase): gcvT; glycine cleavage system H protein: gcvH (V6C41_11455).

Further reactions:
* 2-Oxoglutarate + Thiamin diphosphate => 3-Carboxy-1-hydroxypropyl-ThPP. 2-Oxoglutarate + Thiamin diphosphate <=> 3-Carboxy-1-hydroxypropyl-ThPP + CO2 (R00621, EC 1.2.4.2). Catalysed by 2-oxoglutarate dehydrogenase E1 component: sucA (V6C41_14215).
* 3-Carboxy-1-hydroxypropyl-ThPP + Enzyme N6-(lipoyl)lysine <=> [Dihydrolipoyllysine-residue succinyltransferase] S-succinyldihydrolipoyllysine + Thiamin diphosphate (R03316, EC 1.2.4.2). Catalysed by 2-oxoglutarate dehydrogenase E1 component: sucA.
* [Dihydrolipoyllysine-residue succinyltransferase] S-glutaryldihydrolipoyllysine => Enzyme N6-(dihydrolipoyl)lysine + Glutaryl-CoA. Glutaryl-CoA + Enzyme N6-(dihydrolipoyl)lysine <=> CoA + [Dihydrolipoyllysine-residue succinyltransferase] S-glutaryldihydrolipoyllysine (R02571, EC 2.3.1.61). Catalysed by 2-oxoglutarate dehydrogenase E2 component (dihydrolipoamide succinyltransferase): odhB (V6C41_14220).
* [Dihydrolipoyllysine-residue succinyltransferase] S-succinyldihydrolipoyllysine => Succinyl-CoA + Enzyme N6-(dihydrolipoyl)lysine. Succinyl-CoA + Enzyme N6-(dihydrolipoyl)lysine <=> CoA + [Dihydrolipoyllysine-residue succinyltransferase] S-succinyldihydrolipoyllysine (R02570, EC 2.3.1.61). Catalysed by 2-oxoglutarate dehydrogenase E2 component (dihydrolipoamide succinyltransferase): odhB.
* (R)-Lipoate => Lipoyl-AMP. ATP + (R)-Lipoate <=> Diphosphate + Lipoyl-AMP (R07770, EC 6.3.1.20). Catalysed by lipoate---protein ligase: V6C41_20845.
* Octanoic acid => [Lipoyl-carrier protein E2]-N6-octanoyl-L-lysine. ATP + Octanoic acid + Lipoyl-carrier protein E2 <=> [Lipoyl-carrier protein E2]-N6-octanoyl-L-lysine + AMP + Diphosphate (R12429, EC 6.3.1.20). Catalysed by lipoate---protein ligase: V6C41_20845.
* (R)-Lipoate => Lipoylprotein. ATP + (R)-Lipoate + Glycine cleavage system H <=> Lipoylprotein + AMP + Diphosphate (R12433, EC 6.3.1.20). Catalysed by lipoate---protein ligase: V6C41_20845.
* Dihydrolipoate => Dihydrolipoyl-AMP. ATP + Dihydrolipoate <=> Dihydrolipoyl-AMP + Diphosphate (R12434). Catalysed by lipoate---protein ligase: V6C41_20845.
* (R)-Lipoate => Enzyme N6-(lipoyl)lysine. ATP + (R)-Lipoate + Lipoyl-carrier protein E2 <=> Enzyme N6-(lipoyl)lysine + AMP + Diphosphate (R12449, EC 6.3.1.20). Catalysed by lipoate---protein ligase: V6C41_20845.

Modules complete in this genome:
* Glycine cleavage system (M00621)
* Pyruvate oxidation, pyruvate => acetyl-CoA (M00307)
* Lipoic acid biosynthesis, plants and bacteria, octanoyl-ACP => dihydrolipoyl-E2/H (M00881)
